Betaine biosynthesis via choline pathway in Vibrio ouci

Class: Amine and polyamine biosynthesis. Proteins placed by automatic annotation (unreviewed entries).

Sub-pathway: betaine from betaine aldehyde
Step 1 of 1: betaine-aldehyde dehydrogenase (EC 1.2.1.8); choline dehydrogenase (EC 1.1.99.1). Genes: betA (ELS82_11095, A0A4Y8WGB4)
  betaine aldehyde + NAD(+) + H2O = glycine betaine + NADH + 2 H(+) [RHEA:15305]
  choline + A = betaine aldehyde + AH2 [RHEA:17433]
Step 1 of 1: betaine-aldehyde dehydrogenase (EC 1.2.1.8). Genes: betB (ELS82_11100, A0A4Y8WG39)
  betaine aldehyde + NAD(+) + H2O = glycine betaine + NADH + 2 H(+) [RHEA:15305]
  betaine aldehyde + NADP(+) + H2O = glycine betaine + NADPH + 2 H(+) [RHEA:30067]

Not placed at a step:
Other members. Genes: betI (ELS82_11105, A0A4Y8WFG5)
